Organism: Mus musculus (translated from human by orthology)

Regulation collected from pathway and interaction resources:
1. Tbk1 (Serine/threonine-protein kinase TBK1) activates [this gene product] [HPRD, InnateDB, PhosphoPoint, PhosphoSite, SIGNOR, iPTMnet; PMID 16281057, 23649622]
2. Atm (Serine-protein kinase ATM) acts on [this gene product] [SPIKE; PMID 17525332]
3. E2f4 (Transcription factor E2F4) regulates transcription of [this gene product] [HTRIdb; PMID 17531812]
4. Foxp3 (Forkhead box protein P3) regulates transcription of [this gene product] [HTRIdb; PMID 20554955]
5. Phosphorylation at Ser133 by Tbk1 [PhosphoSite, SIGNOR; PMID 23649622]
6. Phosphorylation at Ser185 by Tbk1 [PhosphoSite, SIGNOR; PMID 23649622]
7. Phosphorylation at Ser187 by Tbk1 [PhosphoSite, SIGNOR; PMID 23649622]
8. Phosphorylation at Ser188 by Tbk1 [PhosphoSite, SIGNOR; PMID 23649622]
9. Phosphorylation at Ser190 by Tbk1 [PhosphoSite, SIGNOR; PMID 23649622]
10. Phosphorylation at Ser198 by Tbk1 [PhosphoSite, SIGNOR; PMID 23649622]
11. Binding partners, no direction known: [this gene product] [HINT, HPRD; PMID 18782753, 30622739, 16281057]; Strn3 [HINT, HuRI, IntAct; PMID 18782753, 24366813, 26496610, 30622739, 33961781, 35271311, 32296183]; Stx11 [HINT, HuRI, IntAct; PMID 33961781, 32296183]; Traf3ip3 [HINT, IntAct, SPIKE; PMID 18782753, 33961781]; Zc2hc1c [HINT, HuRI; PMID 33961781]

Target: Sike1
Identifier: Q9CPR7
Protein name: Suppressor of IKBKE 1